Organism: Gossypium hirsutum
Source: MapMan bin assignment (PLAZA 5.0)

Genes assigned to this bin (4):
Gohir.A09G111200 Gohir.A13G217600 Gohir.D09G107800 Gohir.D13G221200

MapMan bin: RNA biosynthesis > RNA polymerase II-dependent transcription > transcription co-activation > SAGA complex > component CHR5
Identifier: 15.3.4.3.4
Parent bin: RNA biosynthesis > RNA polymerase II-dependent transcription > transcription co-activation > SAGA complex
